Oxidative phosphorylation - Sandaracinobacteroides saxicola
KEGG pathway sand00190
Organism: Sandaracinobacteroides saxicola (Prokaryotes > Bacteria > Alphaproteobacteria > Sandaracinobacteroides)
Genes are placed on KEGG's reference pathway by orthology. The organism may not use every step.
Class: Metabolism > Energy metabolism

Reactions:
Succinate + Quinone => Fumarate + Hydroquinone. Quinone + Succinate <=> Hydroquinone + Fumarate (R02164, EC 1.3.5.1). Catalysed by succinate dehydrogenase flavoprotein subunit: H3309_10455; succinate dehydrogenase iron-sulfur subunit: H3309_10430; succinate dehydrogenase cytochrome b subunit: sdhC (H3309_10465); succinate dehydrogenase membrane anchor subunit: sdhD (H3309_10460).
Ubiquinone + NADH + H+ => Ubiquinol + NAD+. Ubiquinone + NADH + H+ + 4 H+ <=> Ubiquinol + NAD+ + 4 H+ (R11945, EC 7.1.1.2). Catalysed by NADH-quinone oxidoreductase subunit A: ndhC (H3309_10675); NADH-quinone oxidoreductase subunit B: H3309_10670; NADH-quinone oxidoreductase subunit C: H3309_10665; NADH-quinone oxidoreductase subunit D: H3309_10660; NADH-quinone oxidoreductase subunit E: nuoE (H3309_10650); NADH-quinone oxidoreductase subunit F: nuoF (H3309_10640); NADH-quinone oxidoreductase subunit G: H3309_10615; NADH-quinone oxidoreductase subunit H: nuoH (H3309_10610); NADH-quinone oxidoreductase subunit I: nuoI (H3309_10600); NADH-quinone oxidoreductase subunit J: H3309_10595; NADH-quinone oxidoreductase subunit K: nuoK (H3309_10590); NADH-quinone oxidoreductase subunit L: nuoL (H3309_10585); NADH-quinone oxidoreductase subunit M: H3309_10580; NADH-quinone oxidoreductase subunit N: nuoN (H3309_10575).

Other genes on the map:
petA (H3309_05130): ubiquinol-cytochrome c reductase iron-sulfur subunit [K00411; EC 7.1.1.8]
H3309_05135: cytochrome b/b6 [K00412]
H3309_05140: cytochrome c1 [K00413]
H3309_15220: protoheme IX farnesyltransferase [K02257; EC 2.5.1.141]
H3309_15210: cytochrome c oxidase subunit 3 [K02276; EC 7.1.1.9]
ctaD (H3309_15225): cytochrome c oxidase subunit I [K02274; EC 7.1.1.9]
coxB (H3309_15230): cytochrome c oxidase subunit II [K02275; EC 7.1.1.9]
H3309_15215: cytochrome c oxidase assembly protein [K02258]
H3309_06765: COX15/CtaA family protein [K02259; EC 1.17.99.9]
H3309_06015: cytochrome ubiquinol oxidase subunit I [K00425; EC 7.1.1.7]
cydB (H3309_06020): cytochrome d ubiquinol oxidase subunit II [K00426; EC 7.1.1.7]
H3309_02765: cytochrome c family protein [K08738]
H3309_05850: cytochrome c family protein [K08738]
H3309_05855: cytochrome c family protein [K08738]
H3309_06125: cytochrome c family protein [K08738]
H3309_08155: F0F1 ATP synthase subunit alpha [K02111; EC 7.1.2.2, 7.2.2.1]
atpD (H3309_08165): F0F1 ATP synthase subunit beta [K02112; EC 7.1.2.2, 7.2.2.1]
H3309_08160: F0F1 ATP synthase subunit gamma [K02115]
H3309_08150: F0F1 ATP synthase subunit delta [K02113]
H3309_08170: ATP synthase F1 subunit epsilon [K02114]
H3309_08940: F0F1 ATP synthase subunit A [K02108]
H3309_08925: hypothetical protein [K02109]
H3309_08930: ATPase [K02109]
H3309_08935: F0F1 ATP synthase subunit C [K02110]
ppa (H3309_02990): inorganic diphosphatase [K01507; EC 3.6.1.1]
H3309_16755: RNA degradosome polyphosphate kinase [K00937; EC 2.7.4.1]

Modules complete in this genome:
NADH:quinone oxidoreductase, prokaryotes (M00144)
Succinate dehydrogenase, prokaryotes (M00149)
Cytochrome bc1 complex respiratory unit (M00151)
Cytochrome c oxidase, prokaryotes (M00155)
F-type ATPase, prokaryotes and chloroplasts (M00157)
